3-deoxy-D-manno-octulosonate biosynthesis in Sedimentitalea nanhaiensis

Class: Carbohydrate biosynthesis. Proteins placed by automatic annotation (unreviewed entries).

Sub-pathway: 3-deoxy-D-manno-octulosonate from D-ribulose 5-phosphate
Step 2 of 3: 3-deoxy-8-phosphooctulonate synthase (EC 2.5.1.55). Genes: kdsA (SAMN05216236_15321, A0A1I7EA69)
  D-arabinose 5-phosphate + phosphoenolpyruvate + H2O = 3-deoxy-alpha-D-manno-2-octulosonate-8-phosphate + phosphate [RHEA:14053]
